UDP-N-acetyl-alpha-D-glucosamine biosynthesis in Pneumocystis murina B123

Class: Nucleotide-sugar biosynthesis. Proteins placed by automatic annotation (unreviewed entries).

Sub-pathway: N-acetyl-alpha-D-glucosamine 1-phosphate from alpha-D-glucosamine 6-phosphate (route I)
Step 1 of 2: glucosamine-phosphate N-acetyltransferase (EC 2.3.1.4). Genes: PNEG_00568 (M7PKI0)
  D-glucosamine 6-phosphate + acetyl-CoA = N-acetyl-D-glucosamine 6-phosphate + CoA + H(+) [RHEA:10292]
Step 2 of 2: phosphoacetylglucosamine mutase (EC 5.4.2.3). Genes: PNEG_03553 (M7P2K4)
  N-acetyl-alpha-D-glucosamine 1-phosphate = N-acetyl-D-glucosamine 6-phosphate [RHEA:23804]

Sub-pathway: alpha-D-glucosamine 6-phosphate from D-fructose 6-phosphate
Step 1 of 1: glutamine--fructose-6-phosphate transaminase (isomerizing) (EC 2.6.1.16). Genes: PNEG_01074 (M7NQD3)
  D-fructose 6-phosphate + L-glutamine = D-glucosamine 6-phosphate + L-glutamate [RHEA:13237]
